S-adenosyl-L-methionine biosynthesis in Lachancea nothofagi CBS 11611

Class: Amino-acid biosynthesis. Proteins placed by automatic annotation (unreviewed entries).

Sub-pathway: S-adenosyl-L-methionine from L-methionine
Step 1 of 1: methionine adenosyltransferase (EC 2.5.1.6). Genes: LANO_0G01596G (A0A1G4KEW6)
  L-methionine + ATP + H2O = S-adenosyl-L-methionine + phosphate + diphosphate [RHEA:21080]
